D-gluconate degradation in Corythaixoides concolor

Class: Carbohydrate acid metabolism. Proteins placed by automatic annotation (unreviewed entries).

Member: gluconokinase (EC 2.7.1.12). Genes: Idnk (CORCON_R08940, A0A7L0FYS4)
  D-gluconate + ATP = 6-phospho-D-gluconate + ADP + H(+) [RHEA:19433]
